Ribosome biogenesis in eukaryotes - Ralstonia insidiosa
KEGG pathway rin03008
Organism: Ralstonia insidiosa (Prokaryotes > Bacteria > Betaproteobacteria > Ralstonia)
The steps and any description are KEGG's general ones. This genome's genes are matched to them by orthology.
Class: Genetic Information Processing > Translation

[Genes]
rnc (ACS15_2335): ribonuclease III [K03685; EC 3.1.26.3]
ACS15_2462: exonuclease family protein [K13288; EC 3.1.-.-]
